AGORA2 Planococcus massiliensis DSM 28915, a genome-scale metabolic model of Planococcus massiliensis DSM 28915: subsystems with one or two reactions
Reactions are grouped by the subsystem they have in other AGORA2 strains.

Benzoate degradation
- 5-Oxo-4,5-dihydrofuran-2-acetate + H2O → 3-Oxoadipate + H+ in the cytoplasm. 3-oxoadipate enol-lactone hydrolase (EC 3.1.1.24), encoded by BN1080_RS13945.
- 3-Oxoadipate + Succinyl-CoA → 3-Oxoadipyl-CoA + Succinate in the cytoplasm. 3-oxoadipate CoA-transferase (EC 2.8.3.6), encoded by BN1080_RS10895 or BN1080_RS10900.

Aminobenzoate degradation
- 4-nitrophenyl phosphate(2-) + H2O → H+ + phosphate + 4-Hydroxynitrobenzene, p-Nitrophenol in the cytoplasm. 4-Nitrophenyl phosphate phosphohydrolase (EC 3.1.3.1, 3.1.3.2, 3.1.3.41), encoded by BN1080_RS03560.
- Benzamide + H2O → benzoate + Ammonium in the cytoplasm. Acylamide aminohydrolase (EC 3.5.1.4), encoded by BN1080_RS02745.

Others
- NG,NG-Dimethyl-L-arginine + H2O ⇌ L-citrulline + Dimethylamine in the cytoplasm. NG,NG-Dimethyl-L-arginine dimethylamidohydrolase (EC 3.5.3.18), encoded by BN1080_RS15795.
- H2O + Peptide-L-methionine + Oxidized thioredoxin ⇌ Peptide-L-methionine (R)-S-oxide + Reduced thioredoxin in the cytoplasm. Peptide-methionine thioredoxin-disulfide S-oxidoreductase, encoded by BN1080_RS12925 or BN1080_RS07820.

Nucleotide sugar metabolism
- dTTP + D-Glucose 1-phosphate + H+ → dTDP-glucose(2-) + Diphosphate in the cytoplasm. Glucose-1-Phosphate Thymidylyltransferase (EC 2.7.7.24), encoded by BN1080_RS04970.
- dTDP-glucose(2-) → dTDP-4-dehydro-6-deoxy-alpha-D-glucose(2-) + H2O in the cytoplasm. DTDPglucose 4, 6-Dehydratase (EC 4.2.1.46), encoded by BN1080_RS04975.

Tetrahydrobiopterin metabolism
- GTP + H2O → 7,8-dihydroneopterin 3-triphosphate(4-) + Formate + H+ in the cytoplasm. GTP Cyclohydrolase I (EC 3.5.4.16), encoded by BN1080_RS07390.

Miscellaneous
- CO2 + H2O ⇌ H+ + Bicarbonate in the cytoplasm. Carboxylic Acid Dissociation (EC 4.2.1.1), encoded by BN1080_RS12405.

Inorganic ion metabolism
- Mercury + NADP+ ⇌ H+ + Hg2+ + NADPH in the cytoplasm. Hg:NADP+ oxidoreductase, encoded by BN1080_RS03250.

Geraniol degradation
- 3-Hydroxy-3-(4-methylpent-3-en-1-yl)glutaryl-CoA ⇌ 7-Methyl-3-oxo-6-octenoyl-CoA + Acetate in the cytoplasm. 3-hydroxy-3-(4-methylpent-3-en-1-yl)glutaryl-CoA acetate-lyase, encoded by BN1080_RS07100.

Biosynthesis of siderophore group nonribosomal peptides
- H2O + Isochorismate → 2,3-Dihydro-2,3-dihydroxybenzoate + Pyruvate in the cytoplasm. isochorismatase (EC 3.3.2.1), encoded by BN1080_RS08195.

Squalene and cholesterol synthesis
- Isopentenyl diphosphate ⇌ Dimethylallyl diphosphate in the cytoplasm. Isopentenyl-Diphosphate D-Isomerase (EC 5.3.3.2), encoded by BN1080_RS07360.

Nitrogen metabolism
- NADH + 2 Nitric oxide + 2 O2 → H+ + NAD+ + 2 Nitrate in the cytoplasm. nitric oxide dioxygenase (EC 1.14.12.17), encoded by BN1080_RS03360.
- NADPH + 2 Nitric oxide + 2 O2 → H+ + NADP+ + 2 Nitrate in the cytoplasm. nitric oxide dioxygenase (EC 1.14.12.17), encoded by BN1080_RS03360.

Oxidative phosphorylation
- H2O + Diphosphate → H+ + 2 phosphate in the cytoplasm. Inorganic Diphosphatase (EC 3.6.1.1), encoded by BN1080_RS14675.

Histone phosphorylation
- galactitol + Protein N-pros-phosphohistidine → Galactitol 1-phosphate + Protein histidine in the cytoplasm. Protein-N(pai)-phosphohistidine:sugar N(pai)-phosphotransferase, encoded by BN1080_RS13135 or BN1080_RS14045 or BN1080_RS13140.

Lipoate metabolism
- ATP + Lipoate ⇌ lipoyl-AMP(1-) + Diphosphate in the cytoplasm. RE1944 (EC 2.3.1.65), encoded by BN1080_RS11835.

Selenoamino acid metabolism
- ATP + H2O + Selenide → AMP + phosphate + Selenophosphate in the cytoplasm. Selenophosphate Synthase (EC 2.7.9.3), encoded by BN1080_RS01370 or BN1080_RS03240.

Sulfur metabolism
- hydrogen cyanide + thiosulfate(2-) ⇌ H+ + Sulfite + thiocyanate in the cytoplasm. Thiosulfate Sulfurtransferase (EC 2.8.1.1), encoded by BN1080_RS13350 or BN1080_RS07665.
- H+ + NADPH + Oxidized thioredoxin ⇌ NADP+ + Reduced thioredoxin in the cytoplasm. Thioredoxin reductase (EC 1.8.1.9), encoded by BN1080_RS00835 or BN1080_RS15185 or BN1080_RS15755 or BN1080_RS11675 or BN1080_RS07575 or BN1080_RS07330.

CoA catabolism
- N-[(R)-pantothenoyl]-L-cysteinate + ATP ⇌ N-((R)-4-Phosphopantothenoyl)-L-cysteine + ADP + H+ in the cytoplasm. ATP:Pantothenate 4-Phosphotransferase (EC 2.7.1.33), encoded by BN1080_RS00045.